Organism: Denitrovibrio acetiphilus DSM 12809. Proteins placed by automatic annotation (unreviewed entries).

Member: fructose-bisphosphatase (EC 3.1.3.11). Genes: fbp (Dacet_1522, D4H8E2)
  beta-D-fructose 1,6-bisphosphate + H2O = beta-D-fructose 6-phosphate + phosphate [RHEA:11064]
Member: glucose-6-phosphate isomerase (EC 5.3.1.9). Genes: pgi (Dacet_1293, D4H7R6)
  alpha-D-glucose 6-phosphate = beta-D-fructose 6-phosphate [RHEA:11816]
Member: triose-phosphate isomerase (EC 5.3.1.1). Genes: tpiA (Dacet_2978, D4H724)
  D-glyceraldehyde 3-phosphate = dihydroxyacetone phosphate [RHEA:18585]
Member: phosphoenolpyruvate carboxykinase (ATP) (EC 4.1.1.49). Genes: pckA (Dacet_0855, D4H5Y9)
  oxaloacetate + ATP = phosphoenolpyruvate + ADP + CO2 [RHEA:18617]

Pathway: gluconeogenesis (carbohydrate biosynthesis) in Denitrovibrio acetiphilus DSM 12809.
